Organism: Pseudogymnoascus verrucosus. Proteins placed by automatic annotation (unreviewed entries).

Sub-pathway: glutathione from L-cysteine and L-glutamate
Step 1 of 2: glutamate--cysteine ligase (EC 6.3.2.2). Genes: GCS1_1 (VE01_02226, A0A1B8GUV8)
  L-cysteine + L-glutamate + ATP = gamma-L-glutamyl-L-cysteine + ADP + phosphate + H(+) [RHEA:13285]
Step 2 of 2: glutathione synthase (EC 6.3.2.3). Genes: VE01_05187 (A0A1B8GHY6)
  gamma-L-glutamyl-L-cysteine + glycine + ATP = glutathione + ADP + phosphate + H(+) [RHEA:13557]

Not placed at a step:
Other members. Genes: VE01_01331 (A0A1B8GXZ1)

Pathway: glutathione biosynthesis (sulfur metabolism) in Pseudogymnoascus verrucosus.
